Organism: Solanum tuberosum
Source: PlantRegMap
Method: promoter motif matches that lie in conserved elements or pass the FunTFBS conservation filter

Targets with a functional binding site (FunTFBS) (185):
BEL30, PGSC0003DMG400000402, PGSC0003DMG400000443, PGSC0003DMG400000534, PGSC0003DMG400000597, PGSC0003DMG400000786, PGSC0003DMG400000881, PGSC0003DMG400000915, PGSC0003DMG400001158, PGSC0003DMG400001315, PGSC0003DMG400001657, PGSC0003DMG400001689, PGSC0003DMG400002204, PGSC0003DMG400002427, PGSC0003DMG400002593, PGSC0003DMG400003078, PGSC0003DMG400003218, PGSC0003DMG400003708, PGSC0003DMG400003736, PGSC0003DMG400003761, PGSC0003DMG400003992, PGSC0003DMG400004006, PGSC0003DMG400004319, PGSC0003DMG400004623, PGSC0003DMG400004792,
PGSC0003DMG400004925, PGSC0003DMG400005694, PGSC0003DMG400005799, PGSC0003DMG400005976, PGSC0003DMG400006017, PGSC0003DMG400006350, PGSC0003DMG400006393, PGSC0003DMG400007121, PGSC0003DMG400007152, PGSC0003DMG400007204, PGSC0003DMG400007707, PGSC0003DMG400007795, PGSC0003DMG400007808, PGSC0003DMG400007882, PGSC0003DMG400007954, PGSC0003DMG400008324, PGSC0003DMG400008377, PGSC0003DMG400008659, PGSC0003DMG400008751, PGSC0003DMG400008914, PGSC0003DMG400008989, PGSC0003DMG400009012, PGSC0003DMG400009544, PGSC0003DMG400009773, PGSC0003DMG400010075,
PGSC0003DMG400010176, PGSC0003DMG400010198, PGSC0003DMG400010431, PGSC0003DMG400010674, PGSC0003DMG400011178, PGSC0003DMG400011581, PGSC0003DMG400012221, PGSC0003DMG400012249, PGSC0003DMG400012251, PGSC0003DMG400012445, PGSC0003DMG400012562, PGSC0003DMG400012629, PGSC0003DMG400012847, PGSC0003DMG400012882, PGSC0003DMG400012894, PGSC0003DMG400013142, PGSC0003DMG400013280, PGSC0003DMG400013282, PGSC0003DMG400013504, PGSC0003DMG400013550, PGSC0003DMG400013587, PGSC0003DMG400013632, PGSC0003DMG400013644, PGSC0003DMG400013692, PGSC0003DMG400013725,
PGSC0003DMG400014092, PGSC0003DMG400014504, PGSC0003DMG400014581, PGSC0003DMG400014914, PGSC0003DMG400015839, PGSC0003DMG400016161, PGSC0003DMG400016236, PGSC0003DMG400016284, PGSC0003DMG400016365, PGSC0003DMG400016797, PGSC0003DMG400016913, PGSC0003DMG400017167, PGSC0003DMG400017186, PGSC0003DMG400017187, PGSC0003DMG400017640, PGSC0003DMG400017722, PGSC0003DMG400018128, PGSC0003DMG400018195, PGSC0003DMG400018317, PGSC0003DMG400018367, PGSC0003DMG400018525, PGSC0003DMG400019412, PGSC0003DMG400019597, PGSC0003DMG400019635, PGSC0003DMG400019737,
PGSC0003DMG400019763, PGSC0003DMG400019963, PGSC0003DMG400020249, PGSC0003DMG400020344, PGSC0003DMG400020365, PGSC0003DMG400020422, PGSC0003DMG400020737, PGSC0003DMG400020929, PGSC0003DMG400021168, PGSC0003DMG400021560, PGSC0003DMG400021618, PGSC0003DMG400021719, PGSC0003DMG400022144, PGSC0003DMG400022244, PGSC0003DMG400022271, PGSC0003DMG400022294, PGSC0003DMG400022305, PGSC0003DMG400022380, PGSC0003DMG400022381, PGSC0003DMG400022474, PGSC0003DMG400022634, PGSC0003DMG400022943, PGSC0003DMG400023051, PGSC0003DMG400023333, PGSC0003DMG400023405,
PGSC0003DMG400023459, PGSC0003DMG400023518, PGSC0003DMG400023660, PGSC0003DMG400023690, PGSC0003DMG400023758, PGSC0003DMG400023819, PGSC0003DMG400024083, PGSC0003DMG400024160, PGSC0003DMG400024324, PGSC0003DMG400024552, PGSC0003DMG400024575, PGSC0003DMG400025095, PGSC0003DMG400025185, PGSC0003DMG400025339, PGSC0003DMG400025523, PGSC0003DMG400026163, PGSC0003DMG400026258, PGSC0003DMG400026413, PGSC0003DMG400026809, PGSC0003DMG400026908, PGSC0003DMG400027281, PGSC0003DMG400027770, PGSC0003DMG400027898, PGSC0003DMG400028159, PGSC0003DMG400028467,
PGSC0003DMG400028797, PGSC0003DMG400029029, PGSC0003DMG400029083, PGSC0003DMG400029090, PGSC0003DMG400029411, PGSC0003DMG400029833, PGSC0003DMG400030178, PGSC0003DMG400030271, PGSC0003DMG400030348, PGSC0003DMG400030567, PGSC0003DMG400030803, PGSC0003DMG400030907, PGSC0003DMG400030948, PGSC0003DMG400030978, PGSC0003DMG400031067, PGSC0003DMG400031112, PGSC0003DMG400032246, PGSC0003DMG400032782, PGSC0003DMG400033042, PGSC0003DMG400033077, PGSC0003DMG400033643, PGSC0003DMG400035274, PGSC0003DMG400035559, PGSC0003DMG400036559, PGSC0003DMG400041407,
PGSC0003DMG400046983, PGSC0003DMG401003034, PGSC0003DMG401007553, PGSC0003DMG401008054, PGSC0003DMG401020250, PGSC0003DMG401028385, PGSC0003DMG401032143, PGSC0003DMG402001116, PGSC0003DMG402005570, PGSC0003DMG402018475

Targets with a motif in a conserved element (927):
16R, BBR/BPC1, BBR/BPC3, BBX30, BBX8, C-PHYA, CHS1A, PGSC0003DMG400000027, PGSC0003DMG400000064, PGSC0003DMG400000088, PGSC0003DMG400000091, PGSC0003DMG400000108, PGSC0003DMG400000128, PGSC0003DMG400000138, PGSC0003DMG400000155, PGSC0003DMG400000177, PGSC0003DMG400000184, PGSC0003DMG400000193, PGSC0003DMG400000212, PGSC0003DMG400000214, PGSC0003DMG400000217, PGSC0003DMG400000296, PGSC0003DMG400000363, PGSC0003DMG400000375, PGSC0003DMG400000396,
PGSC0003DMG400000441, PGSC0003DMG400000541, PGSC0003DMG400000559, PGSC0003DMG400000572, PGSC0003DMG400000574, PGSC0003DMG400000728, PGSC0003DMG400000730, PGSC0003DMG400000738, PGSC0003DMG400000750, PGSC0003DMG400000819, PGSC0003DMG400000823, PGSC0003DMG400000919, PGSC0003DMG400000999, PGSC0003DMG400001060, PGSC0003DMG400001070, PGSC0003DMG400001115, PGSC0003DMG400001296, PGSC0003DMG400001300, PGSC0003DMG400001339, PGSC0003DMG400001359, PGSC0003DMG400001377, PGSC0003DMG400001382, PGSC0003DMG400001397, PGSC0003DMG400001418, PGSC0003DMG400001659,
PGSC0003DMG400001717, PGSC0003DMG400001722, PGSC0003DMG400001728, PGSC0003DMG400001796, PGSC0003DMG400001850, PGSC0003DMG400001952, PGSC0003DMG400001967, PGSC0003DMG400001969, PGSC0003DMG400001998, PGSC0003DMG400002022, PGSC0003DMG400002100, PGSC0003DMG400002153, PGSC0003DMG400002161, PGSC0003DMG400002248, PGSC0003DMG400002370, PGSC0003DMG400002507, PGSC0003DMG400002580, PGSC0003DMG400002598, PGSC0003DMG400002627, PGSC0003DMG400002722, PGSC0003DMG400002747, PGSC0003DMG400002759, PGSC0003DMG400002792, PGSC0003DMG400002816, PGSC0003DMG400002914,
PGSC0003DMG400003008, PGSC0003DMG400003047, PGSC0003DMG400003048, PGSC0003DMG400003126, PGSC0003DMG400003128, PGSC0003DMG400003158, PGSC0003DMG400003163, PGSC0003DMG400003220, PGSC0003DMG400003293, PGSC0003DMG400003362, PGSC0003DMG400003364, PGSC0003DMG400003484, PGSC0003DMG400003534, PGSC0003DMG400003656, PGSC0003DMG400003683, PGSC0003DMG400003696, PGSC0003DMG400003701, PGSC0003DMG400003724, PGSC0003DMG400003735, PGSC0003DMG400003849, PGSC0003DMG400003863, PGSC0003DMG400003966, PGSC0003DMG400003988, PGSC0003DMG400003996, PGSC0003DMG400004030,
PGSC0003DMG400004090, PGSC0003DMG400004177, PGSC0003DMG400004324, PGSC0003DMG400004371, PGSC0003DMG400004459, PGSC0003DMG400004473, PGSC0003DMG400004480, PGSC0003DMG400004498, PGSC0003DMG400004588, PGSC0003DMG400004595, PGSC0003DMG400004636, PGSC0003DMG400004643, PGSC0003DMG400004763, PGSC0003DMG400004780, PGSC0003DMG400004785, PGSC0003DMG400004789, PGSC0003DMG400004827, PGSC0003DMG400004853, PGSC0003DMG400004880, PGSC0003DMG400004882, PGSC0003DMG400004916, PGSC0003DMG400004926, PGSC0003DMG400004932, PGSC0003DMG400004942, PGSC0003DMG400004943,
PGSC0003DMG400004948, PGSC0003DMG400004971, PGSC0003DMG400005067, PGSC0003DMG400005068, PGSC0003DMG400005088, PGSC0003DMG400005093, PGSC0003DMG400005123, PGSC0003DMG400005147, PGSC0003DMG400005155, PGSC0003DMG400005245, PGSC0003DMG400005254, PGSC0003DMG400005258, PGSC0003DMG400005334, PGSC0003DMG400005380, PGSC0003DMG400005456, PGSC0003DMG400005571, PGSC0003DMG400005612, PGSC0003DMG400005627, PGSC0003DMG400005628, PGSC0003DMG400005666, PGSC0003DMG400005670, PGSC0003DMG400005737, PGSC0003DMG400005777, PGSC0003DMG400005808, PGSC0003DMG400005896,
PGSC0003DMG400005918, PGSC0003DMG400005944, PGSC0003DMG400005958, PGSC0003DMG400005977, PGSC0003DMG400006006, PGSC0003DMG400006015, PGSC0003DMG400006128, PGSC0003DMG400006129, PGSC0003DMG400006137, PGSC0003DMG400006159, PGSC0003DMG400006160, PGSC0003DMG400006172, PGSC0003DMG400006198, PGSC0003DMG400006208, PGSC0003DMG400006217, PGSC0003DMG400006243, PGSC0003DMG400006392, PGSC0003DMG400006415, PGSC0003DMG400006446, PGSC0003DMG400006447, PGSC0003DMG400006472, PGSC0003DMG400006569, PGSC0003DMG400006586, PGSC0003DMG400006741, PGSC0003DMG400006793,
PGSC0003DMG400006803, PGSC0003DMG400006807, PGSC0003DMG400006816, PGSC0003DMG400006863, PGSC0003DMG400006868, PGSC0003DMG400006988, PGSC0003DMG400007019, PGSC0003DMG400007023, PGSC0003DMG400007067, PGSC0003DMG400007077, PGSC0003DMG400007110, PGSC0003DMG400007150, PGSC0003DMG400007175, PGSC0003DMG400007186, PGSC0003DMG400007207, PGSC0003DMG400007302, PGSC0003DMG400007346, PGSC0003DMG400007374, PGSC0003DMG400007420, PGSC0003DMG400007515, PGSC0003DMG400007516, PGSC0003DMG400007540, PGSC0003DMG400007552, PGSC0003DMG400007554, PGSC0003DMG400007687,
PGSC0003DMG400007948, PGSC0003DMG400007949, PGSC0003DMG400008000, PGSC0003DMG400008001, PGSC0003DMG400008006, PGSC0003DMG400008016, PGSC0003DMG400008069, PGSC0003DMG400008107, PGSC0003DMG400008152, PGSC0003DMG400008163, PGSC0003DMG400008205, PGSC0003DMG400008322, PGSC0003DMG400008357, PGSC0003DMG400008359, PGSC0003DMG400008386, PGSC0003DMG400008401, PGSC0003DMG400008413, PGSC0003DMG400008437, PGSC0003DMG400008461, PGSC0003DMG400008469, PGSC0003DMG400008497, PGSC0003DMG400008532, PGSC0003DMG400008538, PGSC0003DMG400008585, PGSC0003DMG400008598,
PGSC0003DMG400008642, PGSC0003DMG400008674, PGSC0003DMG400008686, PGSC0003DMG400008761, PGSC0003DMG400008824, PGSC0003DMG400008842, PGSC0003DMG400008878, PGSC0003DMG400008945, PGSC0003DMG400008997, PGSC0003DMG400008998, PGSC0003DMG400009017, PGSC0003DMG400009025, PGSC0003DMG400009111, PGSC0003DMG400009181, PGSC0003DMG400009401, PGSC0003DMG400009414, PGSC0003DMG400009428, PGSC0003DMG400009436, PGSC0003DMG400009449, PGSC0003DMG400009458, PGSC0003DMG400009471, PGSC0003DMG400009475, PGSC0003DMG400009477, PGSC0003DMG400009716, PGSC0003DMG400009746,
PGSC0003DMG400009806, PGSC0003DMG400009808, PGSC0003DMG400009881, PGSC0003DMG400009882, PGSC0003DMG400009886, PGSC0003DMG400009898, PGSC0003DMG400009985, PGSC0003DMG400009995, PGSC0003DMG400010010, PGSC0003DMG400010017, PGSC0003DMG400010030, PGSC0003DMG400010080, PGSC0003DMG400010086, PGSC0003DMG400010098, PGSC0003DMG400010157, PGSC0003DMG400010253, PGSC0003DMG400010278, PGSC0003DMG400010312, PGSC0003DMG400010342, PGSC0003DMG400010364, PGSC0003DMG400010468, PGSC0003DMG400010478, PGSC0003DMG400010547, PGSC0003DMG400010579, PGSC0003DMG400010615,
PGSC0003DMG400010635, PGSC0003DMG400010639, PGSC0003DMG400010665, PGSC0003DMG400010771, PGSC0003DMG400010778, PGSC0003DMG400010801, PGSC0003DMG400010805, PGSC0003DMG400010809, PGSC0003DMG400010996, PGSC0003DMG400011058, PGSC0003DMG400011148, PGSC0003DMG400011169, PGSC0003DMG400011196, PGSC0003DMG400011311, PGSC0003DMG400011321, PGSC0003DMG400011353, PGSC0003DMG400011376, PGSC0003DMG400011583, PGSC0003DMG400011623, PGSC0003DMG400011730, PGSC0003DMG400011837, PGSC0003DMG400011903, PGSC0003DMG400011932, PGSC0003DMG400011990, PGSC0003DMG400012021,
PGSC0003DMG400012026, PGSC0003DMG400012142, PGSC0003DMG400012165, PGSC0003DMG400012172, PGSC0003DMG400012202, PGSC0003DMG400012209, PGSC0003DMG400012215, PGSC0003DMG400012223, PGSC0003DMG400012303, PGSC0003DMG400012320, PGSC0003DMG400012329, PGSC0003DMG400012390, PGSC0003DMG400012403, PGSC0003DMG400012579, PGSC0003DMG400012586, PGSC0003DMG400012606, PGSC0003DMG400012659, PGSC0003DMG400012688, PGSC0003DMG400012753, PGSC0003DMG400012769, PGSC0003DMG400012789, PGSC0003DMG400012878, PGSC0003DMG400012898, PGSC0003DMG400012900, PGSC0003DMG400012913,
PGSC0003DMG400012941, PGSC0003DMG400012955, PGSC0003DMG400012991, PGSC0003DMG400013198, PGSC0003DMG400013204, PGSC0003DMG400013287, PGSC0003DMG400013294, PGSC0003DMG400013354, PGSC0003DMG400013355, PGSC0003DMG400013384, PGSC0003DMG400013412, PGSC0003DMG400013413, PGSC0003DMG400013415, PGSC0003DMG400013416, PGSC0003DMG400013527, PGSC0003DMG400013572, PGSC0003DMG400013596, PGSC0003DMG400013657, PGSC0003DMG400013670, PGSC0003DMG400013682, PGSC0003DMG400013686, PGSC0003DMG400013719, PGSC0003DMG400013748, PGSC0003DMG400013854, PGSC0003DMG400013858,
PGSC0003DMG400013885, PGSC0003DMG400013900, PGSC0003DMG400013962, PGSC0003DMG400014028, PGSC0003DMG400014121, PGSC0003DMG400014154, PGSC0003DMG400014156, PGSC0003DMG400014157, PGSC0003DMG400014161, PGSC0003DMG400014180, PGSC0003DMG400014236, PGSC0003DMG400014291, PGSC0003DMG400014312, PGSC0003DMG400014323, PGSC0003DMG400014367, PGSC0003DMG400014380, PGSC0003DMG400014447, PGSC0003DMG400014458, PGSC0003DMG400014479, PGSC0003DMG400014483, PGSC0003DMG400014503, PGSC0003DMG400014511, PGSC0003DMG400014545, PGSC0003DMG400014547, PGSC0003DMG400014553,
PGSC0003DMG400014567, PGSC0003DMG400014574, PGSC0003DMG400014576, PGSC0003DMG400014597, PGSC0003DMG400014618, PGSC0003DMG400014626, PGSC0003DMG400014780, PGSC0003DMG400014791, PGSC0003DMG400014798, PGSC0003DMG400014871, PGSC0003DMG400014895, PGSC0003DMG400014909, PGSC0003DMG400014917, PGSC0003DMG400014937, PGSC0003DMG400015200, PGSC0003DMG400015230, PGSC0003DMG400015242, PGSC0003DMG400015254, PGSC0003DMG400015320, PGSC0003DMG400015353, PGSC0003DMG400015365, PGSC0003DMG400015482, PGSC0003DMG400015498, PGSC0003DMG400015502, PGSC0003DMG400015547,
PGSC0003DMG400015560, PGSC0003DMG400015581, PGSC0003DMG400015611, PGSC0003DMG400015617, PGSC0003DMG400015690, PGSC0003DMG400015754, PGSC0003DMG400015802, PGSC0003DMG400015896, PGSC0003DMG400016206, PGSC0003DMG400016209, PGSC0003DMG400016227, PGSC0003DMG400016230, PGSC0003DMG400016240, PGSC0003DMG400016247, PGSC0003DMG400016417, PGSC0003DMG400016419, PGSC0003DMG400016467, PGSC0003DMG400016477, PGSC0003DMG400016482, PGSC0003DMG400016590, PGSC0003DMG400016603, PGSC0003DMG400016654, PGSC0003DMG400016709, PGSC0003DMG400016735, PGSC0003DMG400016798,
PGSC0003DMG400016799, PGSC0003DMG400017053, PGSC0003DMG400017149, PGSC0003DMG400017195, PGSC0003DMG400017212, PGSC0003DMG400017271, PGSC0003DMG400017342, PGSC0003DMG400017350, PGSC0003DMG400017398, PGSC0003DMG400017411, PGSC0003DMG400017461, PGSC0003DMG400017513, PGSC0003DMG400017520, PGSC0003DMG400017541, PGSC0003DMG400017678, PGSC0003DMG400017721, PGSC0003DMG400017777, PGSC0003DMG400017779, PGSC0003DMG400017792, PGSC0003DMG400017856, PGSC0003DMG400018054, PGSC0003DMG400018113, PGSC0003DMG400018144, PGSC0003DMG400018158, PGSC0003DMG400018276,
PGSC0003DMG400018312, PGSC0003DMG400018352, PGSC0003DMG400018362, PGSC0003DMG400018472, PGSC0003DMG400018482, PGSC0003DMG400018506, PGSC0003DMG400018548, PGSC0003DMG400018551, PGSC0003DMG400018589, PGSC0003DMG400018654, PGSC0003DMG400018840, PGSC0003DMG400018849, PGSC0003DMG400018922, PGSC0003DMG400018943, PGSC0003DMG400019155, PGSC0003DMG400019162, PGSC0003DMG400019188, PGSC0003DMG400019227, PGSC0003DMG400019254, PGSC0003DMG400019272, PGSC0003DMG400019282, PGSC0003DMG400019293, PGSC0003DMG400019300, PGSC0003DMG400019408, PGSC0003DMG400019447,
PGSC0003DMG400019506, PGSC0003DMG400019578, PGSC0003DMG400019606, PGSC0003DMG400019622, PGSC0003DMG400019623, PGSC0003DMG400019656, PGSC0003DMG400019701, PGSC0003DMG400019716, PGSC0003DMG400019861, PGSC0003DMG400019889, PGSC0003DMG400019892, PGSC0003DMG400019974, PGSC0003DMG400020083, PGSC0003DMG400020114, PGSC0003DMG400020166, PGSC0003DMG400020237, PGSC0003DMG400020238, PGSC0003DMG400020343, PGSC0003DMG400020425, PGSC0003DMG400020431, PGSC0003DMG400020438, PGSC0003DMG400020487, PGSC0003DMG400020510, PGSC0003DMG400020546, PGSC0003DMG400020589,
PGSC0003DMG400020608, PGSC0003DMG400020619, PGSC0003DMG400020620, PGSC0003DMG400020711, PGSC0003DMG400020716, PGSC0003DMG400020937, PGSC0003DMG400020972, PGSC0003DMG400020996, PGSC0003DMG400021107, PGSC0003DMG400021109, PGSC0003DMG400021125, PGSC0003DMG400021139, PGSC0003DMG400021151, PGSC0003DMG400021213, PGSC0003DMG400021241, PGSC0003DMG400021267, PGSC0003DMG400021269, PGSC0003DMG400021272, PGSC0003DMG400021279, PGSC0003DMG400021294, PGSC0003DMG400021361, PGSC0003DMG400021369, PGSC0003DMG400021400, PGSC0003DMG400021401, PGSC0003DMG400021409,
PGSC0003DMG400021509, PGSC0003DMG400021528, PGSC0003DMG400021534, PGSC0003DMG400021547, PGSC0003DMG400021565, PGSC0003DMG400021609, PGSC0003DMG400021650, PGSC0003DMG400021689, PGSC0003DMG400021700, PGSC0003DMG400021717, PGSC0003DMG400021845, PGSC0003DMG400022143, PGSC0003DMG400022194, PGSC0003DMG400022233, PGSC0003DMG400022247, PGSC0003DMG400022249, PGSC0003DMG400022382, PGSC0003DMG400022402, PGSC0003DMG400022431, PGSC0003DMG400022465, PGSC0003DMG400022519, PGSC0003DMG400022551, PGSC0003DMG400022562, PGSC0003DMG400022598, PGSC0003DMG400022635,
PGSC0003DMG400022651, PGSC0003DMG400022731, PGSC0003DMG400022750, PGSC0003DMG400022967, PGSC0003DMG400022977, PGSC0003DMG400023050, PGSC0003DMG400023080, PGSC0003DMG400023132, PGSC0003DMG400023144, PGSC0003DMG400023147, PGSC0003DMG400023212, PGSC0003DMG400023329, PGSC0003DMG400023341, PGSC0003DMG400023347, PGSC0003DMG400023395, PGSC0003DMG400023426, PGSC0003DMG400023442, PGSC0003DMG400023482, PGSC0003DMG400023557, PGSC0003DMG400023574, PGSC0003DMG400023669, PGSC0003DMG400023697, PGSC0003DMG400023724, PGSC0003DMG400023736, PGSC0003DMG400023738,
PGSC0003DMG400023790, PGSC0003DMG400023876, PGSC0003DMG400023923, PGSC0003DMG400024248, PGSC0003DMG400024262, PGSC0003DMG400024267, PGSC0003DMG400024280, PGSC0003DMG400024422, PGSC0003DMG400024457, PGSC0003DMG400024465, PGSC0003DMG400024467, PGSC0003DMG400024493, PGSC0003DMG400024530, PGSC0003DMG400024535, PGSC0003DMG400024553, PGSC0003DMG400024572, PGSC0003DMG400024574, PGSC0003DMG400024578, PGSC0003DMG400024604, PGSC0003DMG400024626, PGSC0003DMG400024630, PGSC0003DMG400024673, PGSC0003DMG400024727, PGSC0003DMG400024772, PGSC0003DMG400024777,
PGSC0003DMG400024796, PGSC0003DMG400024887, PGSC0003DMG400024890, PGSC0003DMG400024911, PGSC0003DMG400024984, PGSC0003DMG400024989, PGSC0003DMG400025006, PGSC0003DMG400025034, PGSC0003DMG400025065, PGSC0003DMG400025088, PGSC0003DMG400025103, PGSC0003DMG400025126, PGSC0003DMG400025129, PGSC0003DMG400025162, PGSC0003DMG400025164, PGSC0003DMG400025165, PGSC0003DMG400025221, PGSC0003DMG400025256, PGSC0003DMG400025272, PGSC0003DMG400025310, PGSC0003DMG400025321, PGSC0003DMG400025394, PGSC0003DMG400025479, PGSC0003DMG400025525, PGSC0003DMG400025706,
PGSC0003DMG400025716, PGSC0003DMG400025750, PGSC0003DMG400025751, PGSC0003DMG400025814, PGSC0003DMG400025821, PGSC0003DMG400025854, PGSC0003DMG400025858, PGSC0003DMG400025868, PGSC0003DMG400025900, PGSC0003DMG400025927, PGSC0003DMG400025973, PGSC0003DMG400026025, PGSC0003DMG400026085, PGSC0003DMG400026087, PGSC0003DMG400026089, PGSC0003DMG400026115, PGSC0003DMG400026130, PGSC0003DMG400026142, PGSC0003DMG400026186, PGSC0003DMG400026193, PGSC0003DMG400026237, PGSC0003DMG400026241, PGSC0003DMG400026251, PGSC0003DMG400026357, PGSC0003DMG400026431,
PGSC0003DMG400026459, PGSC0003DMG400026565, PGSC0003DMG400026717, PGSC0003DMG400026744, PGSC0003DMG400026962, PGSC0003DMG400027013, PGSC0003DMG400027070, PGSC0003DMG400027167, PGSC0003DMG400027176, PGSC0003DMG400027362, PGSC0003DMG400027385, PGSC0003DMG400027426, PGSC0003DMG400027446, PGSC0003DMG400027502, PGSC0003DMG400027503, PGSC0003DMG400027506, PGSC0003DMG400027517, PGSC0003DMG400027534, PGSC0003DMG400027544, PGSC0003DMG400027585, PGSC0003DMG400027633, PGSC0003DMG400027646, PGSC0003DMG400027733, PGSC0003DMG400027734, PGSC0003DMG400027771,
PGSC0003DMG400027781, PGSC0003DMG400027849, PGSC0003DMG400027861, PGSC0003DMG400027868, PGSC0003DMG400027892, PGSC0003DMG400028012, PGSC0003DMG400028131, PGSC0003DMG400028163, PGSC0003DMG400028164, PGSC0003DMG400028196, PGSC0003DMG400028249, PGSC0003DMG400028253, PGSC0003DMG400028377, PGSC0003DMG400028395, PGSC0003DMG400028409, PGSC0003DMG400028416, PGSC0003DMG400028418, PGSC0003DMG400028419, PGSC0003DMG400028462, PGSC0003DMG400028478, PGSC0003DMG400028500, PGSC0003DMG400028594, PGSC0003DMG400028604, PGSC0003DMG400028657, PGSC0003DMG400028707,
PGSC0003DMG400028737, PGSC0003DMG400028912, PGSC0003DMG400028973, PGSC0003DMG400028986, PGSC0003DMG400029000, PGSC0003DMG400029010, PGSC0003DMG400029099, PGSC0003DMG400029146, PGSC0003DMG400029160, PGSC0003DMG400029187, PGSC0003DMG400029221, PGSC0003DMG400029253, PGSC0003DMG400029270, PGSC0003DMG400029373, PGSC0003DMG400029419, PGSC0003DMG400029498, PGSC0003DMG400029501, PGSC0003DMG400029512, PGSC0003DMG400029645, PGSC0003DMG400029653, PGSC0003DMG400029704, PGSC0003DMG400029779, PGSC0003DMG400029851, PGSC0003DMG400029939, PGSC0003DMG400029978,
PGSC0003DMG400030080, PGSC0003DMG400030085, PGSC0003DMG400030121, PGSC0003DMG400030166, PGSC0003DMG400030187, PGSC0003DMG400030201, PGSC0003DMG400030238, PGSC0003DMG400030358, PGSC0003DMG400030361, PGSC0003DMG400030370, PGSC0003DMG400030406, PGSC0003DMG400030421, PGSC0003DMG400030422, PGSC0003DMG400030555, PGSC0003DMG400030557, PGSC0003DMG400030560, PGSC0003DMG400030564, PGSC0003DMG400030575, PGSC0003DMG400030582, PGSC0003DMG400030616, PGSC0003DMG400030726, PGSC0003DMG400030728, PGSC0003DMG400030802, PGSC0003DMG400030837, PGSC0003DMG400030878,
PGSC0003DMG400030889, PGSC0003DMG400030894, PGSC0003DMG400030898, PGSC0003DMG400030899, PGSC0003DMG400030900, PGSC0003DMG400030904, PGSC0003DMG400030942, PGSC0003DMG400030971, PGSC0003DMG400030995, PGSC0003DMG400031040, PGSC0003DMG400031049, PGSC0003DMG400031075, PGSC0003DMG400031083, PGSC0003DMG400031084, PGSC0003DMG400031090, PGSC0003DMG400031103, PGSC0003DMG400031168, PGSC0003DMG400031169, PGSC0003DMG400031212, PGSC0003DMG400031247, PGSC0003DMG400031257, PGSC0003DMG400031310, PGSC0003DMG400031328, PGSC0003DMG400031336, PGSC0003DMG400031374,
PGSC0003DMG400031473, PGSC0003DMG400031514, PGSC0003DMG400031761, PGSC0003DMG400031796, PGSC0003DMG400031797, PGSC0003DMG400031817, PGSC0003DMG400031840, PGSC0003DMG400032108, PGSC0003DMG400032110, PGSC0003DMG400032117, PGSC0003DMG400032180, PGSC0003DMG400032205, PGSC0003DMG400032228, PGSC0003DMG400032552, PGSC0003DMG400032780, PGSC0003DMG400033039, PGSC0003DMG400033041, PGSC0003DMG400033070, PGSC0003DMG400033078, PGSC0003DMG400033080, PGSC0003DMG400033608, PGSC0003DMG400033616, PGSC0003DMG400033628, PGSC0003DMG400033876, PGSC0003DMG400033904,
PGSC0003DMG400033929, PGSC0003DMG400034310, PGSC0003DMG400034570, PGSC0003DMG400034591, PGSC0003DMG400034669, PGSC0003DMG400034831, PGSC0003DMG400034902, PGSC0003DMG400035130, PGSC0003DMG400035383, PGSC0003DMG400035387, PGSC0003DMG400035592, PGSC0003DMG400035595, PGSC0003DMG400035650, PGSC0003DMG400035711, PGSC0003DMG400035974, PGSC0003DMG400036067, PGSC0003DMG400036713, PGSC0003DMG400037127, PGSC0003DMG400037606, PGSC0003DMG400037737, PGSC0003DMG400038100, PGSC0003DMG400039214, PGSC0003DMG400039443, PGSC0003DMG400039535, PGSC0003DMG400040327,
PGSC0003DMG400040473, PGSC0003DMG400040881, PGSC0003DMG400041230, PGSC0003DMG400041603, PGSC0003DMG400042091, PGSC0003DMG400042216, PGSC0003DMG400042837, PGSC0003DMG400043061, PGSC0003DMG400043946, PGSC0003DMG400044662, PGSC0003DMG400045983, PGSC0003DMG400046144, PGSC0003DMG400046719, PGSC0003DMG400047336, PGSC0003DMG401000029, PGSC0003DMG401000056, PGSC0003DMG401000463, PGSC0003DMG401000526, PGSC0003DMG401000938, PGSC0003DMG401002532, PGSC0003DMG401003297, PGSC0003DMG401003592, PGSC0003DMG401004586, PGSC0003DMG401006177, PGSC0003DMG401007392,
PGSC0003DMG401008136, PGSC0003DMG401009603, PGSC0003DMG401009663, PGSC0003DMG401009896, PGSC0003DMG401011539, PGSC0003DMG401012010, PGSC0003DMG401013630, PGSC0003DMG401015205, PGSC0003DMG401015669, PGSC0003DMG401016632, PGSC0003DMG401017546, PGSC0003DMG401018664, PGSC0003DMG401019060, PGSC0003DMG401019151, PGSC0003DMG401019352, PGSC0003DMG401019681, PGSC0003DMG401019982, PGSC0003DMG401020091, PGSC0003DMG401020106, PGSC0003DMG401020301, PGSC0003DMG401021429, PGSC0003DMG401022253, PGSC0003DMG401022752, PGSC0003DMG401024293, PGSC0003DMG401024850,
PGSC0003DMG401024882, PGSC0003DMG401026767, PGSC0003DMG401028564, PGSC0003DMG401030350, PGSC0003DMG401030736, PGSC0003DMG402000526, PGSC0003DMG402002623, PGSC0003DMG402004902, PGSC0003DMG402005821, PGSC0003DMG402005932, PGSC0003DMG402005949, PGSC0003DMG402007173, PGSC0003DMG402009510, PGSC0003DMG402009663, PGSC0003DMG402009929, PGSC0003DMG402010623, PGSC0003DMG402011958, PGSC0003DMG402012772, PGSC0003DMG402013152, PGSC0003DMG402013731, PGSC0003DMG402013782, PGSC0003DMG402015244, PGSC0003DMG402016407, PGSC0003DMG402017380, PGSC0003DMG402017902,
PGSC0003DMG402018008, PGSC0003DMG402018896, PGSC0003DMG402019681, PGSC0003DMG402020091, PGSC0003DMG402021193, PGSC0003DMG402022167, PGSC0003DMG402022202, PGSC0003DMG402023631, PGSC0003DMG402023696, PGSC0003DMG402024742, PGSC0003DMG402024761, PGSC0003DMG402024806, PGSC0003DMG402025508, PGSC0003DMG402025785, PGSC0003DMG402026767, PGSC0003DMG402030866, PGSC0003DMG402031064, PGSC0003DMG402032165, PGSC0003DMG403020240, PGSC0003DMG403033574, PR-5/319, rps18, rps19, SPS, THF1,
TK, TSF

Regulon: BBR/BPC1 targets
Transcription factor gene: PGSC0003DMG402029444
Product: protein BASIC PENTACYSTEINE2-like
